IMP biosynthesis via de novo pathway in Peribacillus deserti

Class: Purine metabolism. Proteins placed by automatic annotation (unreviewed entries).

Sub-pathway: IMP from 5-formamido-1-(5-phospho-D-ribosyl)imidazole-4-carboxamide
Step 1 of 1: IMP cyclohydrolase (EC 3.5.4.10); phosphoribosylaminoimidazolecarboxamide formyltransferase (EC 2.1.2.3). Genes: purH (CUU66_23570, A0A2N5LZK9)
  IMP + H2O = 5-formamido-1-(5-phospho-D-ribosyl)imidazole-4-carboxamide [RHEA:18445]
  (6R)-10-formyltetrahydrofolate + 5-amino-1-(5-phospho-beta-D-ribosyl)imidazole-4-carboxamide = 5-formamido-1-(5-phospho-D-ribosyl)imidazole-4-carboxamide + (6S)-5,6,7,8-tetrahydrofolate [RHEA:22192]

Sub-pathway: N(1)-(5-phospho-D-ribosyl)glycinamide from 5-phospho-alpha-D-ribose 1-diphosphate
Step 1 of 2: amidophosphoribosyltransferase (EC 2.4.2.14). Genes: purF (CUU66_23555, A0A2N5LZG5)
  5-phospho-beta-D-ribosylamine + L-glutamate + diphosphate = 5-phospho-alpha-D-ribose 1-diphosphate + L-glutamine + H2O [RHEA:14905]
Step 2 of 2: phosphoribosylamine--glycine ligase (EC 6.3.4.13). Genes: purD (CUU66_23575, A0A2N5LZF9)
  5-phospho-beta-D-ribosylamine + glycine + ATP = N(1)-(5-phospho-beta-D-ribosyl)glycinamide + ADP + phosphate + H(+) [RHEA:17453]

Sub-pathway: N(2)-formyl-N(1)-(5-phospho-D-ribosyl)glycinamide from N(1)-(5-phospho-D-ribosyl)glycinamide (10-formyl THF route)
Step 1 of 1: phosphoribosylglycinamide formyltransferase 1 (EC 2.1.2.2). Genes: purN (CUU66_23565, A0A2N5LZG6)
  N(1)-(5-phospho-beta-D-ribosyl)glycinamide + (6R)-10-formyltetrahydrofolate = N(2)-formyl-N(1)-(5-phospho-beta-D-ribosyl)glycinamide + (6S)-5,6,7,8-tetrahydrofolate + H(+) [RHEA:15053]

Sub-pathway: 5-amino-1-(5-phospho-D-ribosyl)imidazole from N(2)-formyl-N(1)-(5-phospho-D-ribosyl)glycinamide
Step 1 of 2: phosphoribosylformylglycinamidine synthase (EC 6.3.5.3). Genes: purS (CUU66_23540, A0A2N5LZF1), purL (CUU66_23550, A0A2N5LZI3)
  N(2)-formyl-N(1)-(5-phospho-beta-D-ribosyl)glycinamide + L-glutamine + ATP + H2O = 2-formamido-N(1)-(5-O-phospho-beta-D-ribosyl)acetamidine + L-glutamate + ADP + phosphate + H(+) [RHEA:17129]
Step 1 of 2: phosphoribosylformylglycinamidine synthase (EC 6.3.5.3); glutaminase (EC 3.5.1.2). Genes: purQ (CUU66_23545, A0A2N5LZG4)
  N(2)-formyl-N(1)-(5-phospho-beta-D-ribosyl)glycinamide + L-glutamine + ATP + H2O = 2-formamido-N(1)-(5-O-phospho-beta-D-ribosyl)acetamidine + L-glutamate + ADP + phosphate + H(+) [RHEA:17129]
  L-glutamine + H2O = L-glutamate + NH4(+) [RHEA:15889]
Step 2 of 2: phosphoribosylformylglycinamidine cyclo-ligase (EC 6.3.3.1). Genes: purM (CUU66_23560, A0A2N5LZP7)
  2-formamido-N(1)-(5-O-phospho-beta-D-ribosyl)acetamidine + ATP = 5-amino-1-(5-phospho-beta-D-ribosyl)imidazole + ADP + phosphate + H(+) [RHEA:23032]

Sub-pathway: 5-amino-1-(5-phospho-D-ribosyl)imidazole-4-carboxylate from 5-amino-1-(5-phospho-D-ribosyl)imidazole (N5-CAIR route)
Step 1 of 2: 5-(carboxyamino)imidazole ribonucleotide synthase (EC 6.3.4.18). Genes: purK (CUU66_23525, A0A2N5LZE7)
  5-amino-1-(5-phospho-beta-D-ribosyl)imidazole + hydrogencarbonate + ATP = 5-carboxyamino-1-(5-phospho-D-ribosyl)imidazole + ADP + phosphate + 2 H(+) [RHEA:19317]
Step 2 of 2: 5-(carboxyamino)imidazole ribonucleotide mutase (EC 5.4.99.18). Genes: purE (CUU66_23520, A0A2N5LZK2)
  5-carboxyamino-1-(5-phospho-D-ribosyl)imidazole + H(+) = 5-amino-1-(5-phospho-D-ribosyl)imidazole-4-carboxylate [RHEA:13193]

Sub-pathway: 5-amino-1-(5-phospho-D-ribosyl)imidazole-4-carboxamide from 5-amino-1-(5-phospho-D-ribosyl)imidazole-4-carboxylate
Step 1 of 2: phosphoribosylaminoimidazolesuccinocarboxamide synthase (EC 6.3.2.6). Genes: purC (CUU66_23535, A0A2N5LZG7)
  5-amino-1-(5-phospho-D-ribosyl)imidazole-4-carboxylate + L-aspartate + ATP = (2S)-2-[5-amino-1-(5-phospho-beta-D-ribosyl)imidazole-4-carboxamido]succinate + ADP + phosphate + 2 H(+) [RHEA:22628]
Step 2 of 2: adenylosuccinate lyase (EC 4.3.2.2). Genes: CUU66_23530 (A0A2N5LZF2)
  N(6)-(1,2-dicarboxyethyl)-AMP = fumarate + AMP [RHEA:16853]
  (2S)-2-[5-amino-1-(5-phospho-beta-D-ribosyl)imidazole-4-carboxamido]succinate = 5-amino-1-(5-phospho-beta-D-ribosyl)imidazole-4-carboxamide + fumarate [RHEA:23920]

Sub-pathway: formate from 10-formyl-5,6,7,8-tetrahydrofolate
Step 1 of 1: formyltetrahydrofolate deformylase (EC 3.5.1.10). Genes: purU (CUU66_21930, A0A2N5M0E0)
  (6R)-10-formyltetrahydrofolate + H2O = (6S)-5,6,7,8-tetrahydrofolate + formate + H(+) [RHEA:19833]
